Organism: Actinoplanes campanulatus. Proteins placed by automatic annotation (unreviewed entries).

Other members. Genes: FHR83_003300 (A0A7W5AGI8)

Pathway: prephenate biosynthesis (metabolic intermediate biosynthesis) in Actinoplanes campanulatus.
